Pentose phosphate pathway in Diplocloster agilis
Subsystem of 2850323.3 (emmamglass/ProbioticsAndWomensHealth), a genome-scale metabolic model of Diplocloster agilis. It holds 20 reactions and 88 genes.
The model file names no subsystems; reactions are grouped by the subsystem or pathway that their identifiers have in BiGG, VMH, KEGG or MetaCyc, so a group may be only a fragment of its pathway.
Identifiers like pvl:AOB99_08105 are KEGG genes, often of other species, which seem to stand in for this genome's matching genes.

reaction | equation | compartment | EC | gene rule | PMID
Ribokinase | D-Ribose + ATP ⇌ ADP + H+ + ribose-5-phosphate | cytosol | 2.7.1.15 | pvl:AOB99_08105 or dmu:Desmu_0357 or vne:CFK40_04175 or psyo:PB01_01465 or pcib:F9282_09580 or roc:HF520_02000 or mez:Mtc_2108 or sply:Q5A_024140 or aun:AWM73_08355 or cmiu:B1H56_10335 or bpro:PMF13cell1_02539 or pmr:PMI1528 or rgn:RGna_06885 or mbj:KQ51_01759 or cfu:CFU_4324 or pam:PANA_0543 or rah:Rahaq_3574 | -
5-phosphoribose isomerase | ribose-5-phosphate ⇌ D-Ribulose5-phosphate | cytosol | 5.3.1.6 | tau:Tola_1979 or cbol:CGC65_25815 or pcay:FRD00_24375 or rum:CK1_36120 or capr:EQM14_13675 or taz:TREAZ_2070 or bprl:CL2_01600 or cbe:Cbei_2367 or csci:HDCHBGLK_00744 or csci:HDCHBGLK_01732 or acac:EYQ97_15130 or capr:EQM14_02855 or fpe:Ferpe_1229 or hals:D7D81_05740 | -
D-Arabino-Hex-3-Ulose-6-Phosphate Formaldehyde-Lyase (D-Ribulose-5-Phosphate-Forming) | Formaldehyde + D-Ribulose5-phosphate ⇌ D-arabino-6-Phospho-hex-3-ulose | cytosol | 4.1.2.43 | vsh:BSZ05_17120 or erb:A4V01_02795 or pjd:Pjdr2_1185 | -
D-Arabino-Hex-3-Ulose-6-Phosphate Isomerase | D-arabino-6-Phospho-hex-3-ulose ⇌ 6-O-phosphonato-beta-D-fructofuranose | cytosol | 5.3.1.27 | vsh:BSZ05_17120 or psab:PSAB_23290 or hals:D7D81_05750 | -
D-Fructose 6-phosphate:D-glyceraldehyde-3-phosphate glycolaldehyde transferase | D-Xylulose5-phosphate + D-Erythrose4-phosphate ⇌ Glyceraldehyde3-phosphate + 6-O-phosphonato-beta-D-fructofuranose | cytosol | 2.2.1.1 | clb:Clo1100_2827 or rto:RTO_02150 or ctyk:CTK_C07550 or anr:Ana3638_21825 or cbei:LF65_05523 or anr:Ana3638_21820 or apv:Apar_0129 or clb:Clo1100_2828 or tco:Theco_1279 or cmiu:B1H56_11895 or bpro:PMF13cell1_00715 | -
2-Deoxy-D-Ribose-5-Phosphate Acetaldehyde-Lyase (D-Glyceraldehyde-3-Phosphate-Forming) | deoxyribose-5-phosphate ⇌ Acetaldehyde + Glyceraldehyde3-phosphate | cytosol | 4.1.2.4 | bprl:CL2_16450 or tid:Thein_0176 or eha:Ethha_2216 or cazo:G3A45_05050 or csd:Clst_0885 or emt:CPZ25_002180 | -
Transketolase | D-Xylulose5-phosphate + alpha-D-Ribose 5-phosphate ⇌ Sedoheptulose7-phosphate + Glyceraldehyde3-phosphate | cytosol | 2.2.1.1 | clb:Clo1100_2827 or rto:RTO_02150 or ctyk:CTK_C07550 or anr:Ana3638_21825 or cbei:LF65_05523 or anr:Ana3638_21820 or apv:Apar_0129 or clb:Clo1100_2828 or tco:Theco_1279 or cmiu:B1H56_11895 or bpro:PMF13cell1_00715 | -
Transaldolase | Glyceraldehyde3-phosphate + Sedoheptulose7-phosphate ⇌ D-fructose-6-phosphate + D-Erythrose4-phosphate | cytosol | 2.2.1.2 | cpat:CLPA_c08110 or clb:Clo1100_2825 or capr:EQM14_02845 or ehl:EHLA_1270 or ock:EXM22_14810 | -
2-Dehydro-3-Deoxy-D-Gluconate-6-Phosphate D-Glyceraldehyde-3-Phosphate-Lyase | 2-Keto-3-deoxy-6-phosphogluconate ⇌ Pyruvate + Glyceraldehyde3-phosphate | cytosol | 4.1.2.-, 4.1.2.14 | tto:Thethe_01917 or halm:FCF25_12755 or cbol:CGC65_09800 | -
Erythrose-4-Phosphate Epimerase | D-Ribulose5-phosphate ⇌ D-Xylulose5-phosphate | cytosol | 5.1.3.1 | taz:TREAZ_2886 or beo:BEH_25925 or arf:AR1Y2_3030 or spoa:EQM13_08915 or lbw:C3V36_04490 | -
Phosphogluconate Dehydrogenase (Decarboxylating) | 6-Phospho-D-gluconate + NADP ⇌ NADPH + CO2 + D-Ribulose5-phosphate | cytosol | 1.1.1.351, 1.1.1.44 | css:Cst_c25260 or snu:SPNA45_01674 or bpro:PMF13cell1_05488 or mkr:MKOR_00050 | -
5-phosphoribose pyrophosphorylase | ATP + ribose-5-phosphate ⇌ AMP + H+ + PRPP | cytosol | 2.7.6.1 | csh:Closa_0115 | -
6-phosphoglucose dehydrogenase | NADP + beta-D-Glucose 6-phosphate ⇌ 6-phospho-D-glucono-1-5-lactone + NADPH + H+ | cytosol | 1.1.1.49 | lacy:A4V08_13995 | -
6-Phosphogluconolactonase | H2O + 6-phospho-D-glucono-1-5-lactone ⇌ H+ + 6-Phospho-D-gluconate | cytosol | 3.1.1.31 | blau:DQQ01_05465 or shy:SHJG_2467 or scc:Spico_0154 or cbol:CGC65_02875 | -
ATP:2-dehydro-3-deoxy-D-gluconate 6-phosphotransferase | 2-keto-3-deoxygluconate + ATP ⇌ 2-Dehydro-3-deoxy-D-galactonate 6-phosphate + ADP + H+ | cytosol | 2.7.1.45 | sulz:C1J03_17390 or abao:BEQ56_04650 or sgp:SpiGrapes_0031 or tto:Thethe_02531 | -
Phosphoglucomutase | Ribose 1-phosphate ⇌ alpha-D-Ribose 5-phosphate | cytosol | 5.4.2.2, 5.4.2.7 | salx:SALLE_v1c03860 or blau:DQQ01_13650 or rho:RHOM_08965 or caw:Q783_06905 | -
glyceraldehyde ferredoxin oxidoreductase | H2O + D-Glyceraldehyde + Oxidizedferredoxin ⇌ 3 H+ + Glycerate + Reducedferredoxin | cytosol | 1.2.7.5 | csci:HDCHBGLK_00372 or dov:DSCO28_05740 | -
ATP:(R)-glycerate 2-phosphotransferase | ATP + Glycerate ⇌ ADP + H+ + 2-Phospho-D-glycerate | cytosol | 2.7.1.-, 2.7.1.165, 2.7.1.31 | lacy:A4V08_24830 or caer:CSV91_07250 | -
2-Deoxy-D-ribose 1-phosphate 1,5-phosphomutase | deoxyribose-1-phosphate ⇌ deoxyribose-5-phosphate | cytosol | 5.4.2.7 | rho:RHOM_08965 | -
Deoxyribokinase | deoxyribose-5-phosphate + ADP + H+ ⇌ Thyminose + ATP | cytosol | 2.7.1.15 | pvl:AOB99_08105 or dmu:Desmu_0357 or vne:CFK40_04175 or psyo:PB01_01465 or pcib:F9282_09580 or roc:HF520_02000 or mez:Mtc_2108 or sply:Q5A_024140 or aun:AWM73_08355 or cmiu:B1H56_10335 or bpro:PMF13cell1_02539 or pmr:PMI1528 or rgn:RGna_06885 or mbj:KQ51_01759 or cfu:CFU_4324 or pam:PANA_0543 or rah:Rahaq_3574 | -